KBase model GCF_000767275.2: genome-scale metabolic model of Fervidobacterium islandicum

The model has 980 reactions, 945 metabolites and 521 genes. Metabolites by compartment: cytosol 869, extracellular space 76.
The model file names no subsystems; reactions are grouped by the subsystem or pathway that their identifiers have in BiGG, VMH, KEGG or MetaCyc, so a group may be only a fragment of its pathway.

Subsystems (reactions, genes):
- Reactions with no subsystem: 208, 152
- Glycerophospholipid metabolism: 90, 9
- Exchange and demand reactions: 78, 0
- Pyrimidine metabolism: 53, 31
- Purine metabolism: 47, 29
- Transport: 47, 40
- Fatty acid biosynthesis: 23, 7
- Porphyrin and chlorophyll metabolism: 23, 10
- Transport, Inner Membrane: 22, 55
- Glycine, serine and threonine metabolism: 17, 18
- Lipopolysaccharide biosynthesis: 16, 0
- Glycolysis / Gluconeogenesis: 15, 18
- Terpenoid backbone biosynthesis: 13, 8
- Nicotinate and nicotinamide metabolism: 13, 11
- Cysteine and methionine metabolism: 12, 12
- Pantothenate and CoA biosynthesis: 12, 5
- Amino sugar and nucleotide sugar metabolism: 12, 13
- Folate biosynthesis: 11, 5
- Fatty acid elongation: 11, 2
- Alanine, aspartate and glutamate metabolism: 11, 11
- Pentose phosphate pathway: 11, 15
- Valine, leucine and isoleucine degradation: 11, 5
- Ubiquinone and other terpenoid-quinone biosynthesis: 11, 2
- Lipopolysaccharide Biosynthesis / Recycling: 10, 0
- Arginine and proline metabolism: 9, 5
- Riboflavin metabolism: 9, 5
- Lysine biosynthesis: 8, 4
- One carbon pool by folate: 8, 6
- Galactose metabolism: 8, 9
- Peptidoglycan biosynthesis: 7, 5
- Inorganic Ion Transport and Metabolism: 7, 9
- Thiamine metabolism: 6, 3
- Starch and sucrose metabolism: 6, 8
- Pyruvate metabolism: 6, 7
- Tyrosine metabolism: 6, 0
- Glyoxylate and dicarboxylate metabolism: 5, 5
- Cofactor and Prosthetic Group Biosynthesis: 5, 1
- Streptomycin biosynthesis: 5, 6
- Lysine degradation: 5, 6
- Histidine metabolism: 4, 4
- Fatty Acid Degradation: 4, 2
- Oxidative Phosphorylation: 4, 2
- Tryptophan metabolism: 4, 0
- Nitrogen metabolism: 4, 0
- Methane metabolism: 3, 5
- Glycerolipid metabolism: 3, 4
- Fructose and mannose metabolism: 3, 3
- Propanoate metabolism: 3, 3
- beta-Alanine metabolism: 3, 3
- Butanoate metabolism: 3, 4
- D-Glutamine and D-glutamate metabolism: 3, 3
- Vitamin B6 metabolism: 2, 3
- Carbon fixation in photosynthetic organisms: 2, 4
- Citrate cycle (TCA cycle): 2, 4
- superpathway of chorismate metabolism: 2, 1
- Glutathione metabolism: 2, 3
- D-Alanine metabolism: 2, 1
- Synthesis and degradation of ketone bodies: 2, 2
- long-chain fatty acid activation: 2, 1
- Phenylalanine metabolism: 2, 1
- NAD de novo biosynthesis II (from tryptophan): 2, 0
- Lipid A-core biosynthesis (E. coli K-12): 2, 0
- Alternate Carbon Metabolism: 1, 4
- Cysteine Metabolism: 1, 1
- Taurine and hypotaurine metabolism: 1, 1
- Transport, Vacuolar: 1, 0
- Purine and Pyrimidine Biosynthesis: 1, 1
- poly(ribitol phosphate) wall teichoic acid biosynthesis I (B. subtilis): 1, 1
- superpathway of phospholipid biosynthesis I (bacteria): 1, 1
- Peptidoglycan Metabolism: 1, 2
- Pentose and glucuronate interconversions: 1, 1
- Lipoic acid metabolism: 1, 1
- Oxidoreduction of electron transfer metabolites: 1, 8
- rubber biosynthesis: 1, 1
- heterolactic fermentation: 1, 1
- ATP biosynthesis: 1, 5
- enterobacterial common antigen biosynthesis: 1, 1
- Central Metabolism: 1, 10
- Nucleotide Metabolism: 1, 1
- arsenic detoxification (mammals): 1, 3
- Aminobenzoate degradation: 1, 1
- superpathway of histidine, purine, and pyrimidine biosynthesis: 1, 1
- sedoheptulose bisphosphate bypass: 1, 3
- Fatty acid activation: 1, 1
- UTP and CTP dephosphorylation II: 1, 0
- Sulfur metabolism: 1, 0
- Styrene degradation: 1, 0
- trehalose biosynthesis I: 1, 0
- Fatty acid synthesis: 1, 0
- mixed acid fermentation: 1, 0
- Toluene degradation: 1, 0
- Threonine and Lysine Metabolism: 1, 0
- Membrane Metabolism: 1, 0
- L-lysine biosynthesis I: 1, 0
- Transport, extracellular: 1, 0
- Valine, leucine, and isoleucine metabolism: 1, 0
- Naphthalene degradation: 1, 0
- superpathway of (Kdo)2-lipid A biosynthesis: 1, 0
- Teichoic acid biosynthesis: 1, 0
- L-leucine degradation I: 1, 0
- L-isoleucine degradation I: 1, 0
- Biosynthesis of siderophore group nonribosomal peptides: 1, 0

Biomass reaction GramNegativeBiomass auto biomass: 35.5403 H2O + 40.1102 ATP + 0.00309647 NAD + 0.00309647 NADP + 0.00309647 CoA + 0.00309647 FAD + 0.00309647 Pyridoxal phosphate + 0.00309647 S-Adenosyl-L-methionine + 0.219088 L-Glutamate + 0.00309647 Heme + 0.00309647 Mn2+ + 0.50987 Glycine + 0.00309647 Zn2+ + 0.427934 L-Alanine + 0.135407 GTP + 0.285438 L-Lysine + 0.200831 L-Aspartate + 0.00309647 GSH + 0.00309647 Sulfate + 0.246697 L-Arginine + 0.0841036 CTP + 0.219088 L-Glutamine + 0.179456 L-Serine + 0.00309647 TPP + 0.00309647 Cu2+ + 0.127801 L-Methionine + 0.0908319 UTP + 0.00309647 Ca2+ + 0.0472019 L-Tryptophan + 0.154519 L-Phenylalanine + 0.120677 L-Tyrosine + 0.0761465 L-Cysteine + 0.00309647 Tetrahydrofolate + 0.00309647 Cl- + 0.375389 L-Leucine + 0.0190023 dATP + 0.00309647 Putrescine + 0.0792636 L-Histidine + 0.184355 L-Proline + 0.200831 L-Asparagine + 0.00309647 Co2+ + 0.352233 L-Valine + 0.211073 L-Threonine + 0.00309647 Calomide + 0.00309647 10-Formyltetrahydrofolate + 0.00309647 K+ + 0.00309647 Riboflavin + 0.0130421 dGTP + 0.00309647 Mg + 0.00309647 Spermidine + 0.241799 L-Isoleucine + 0.00309647 5-Methyltetrahydrofolate + 0.0130421 dCTP + 0.0190023 TTP + 0.00309647 Siroheme + 0.0250106 Bactoprenyl diphosphate + 0.00309647 Fe2+ + 0.00309647 fe3 + 0.00309647 ACP + 0.00309647 2-Demethylmenaquinone 8 + 0.0250106 core oligosaccharide lipid A + 0.00309647 Menaquinone 8 + 0.010648 phosphatidylethanolamine dioctadecanoyl + 0.010648 Phosphatidylglycerol dioctadecanoyl + 0.00309647 Ubiquinone-8 + 0.0250106 Peptidoglycan polymer (n subunits) + 0.010648 Diisoheptadecanoylphosphatidylethanolamine + 0.010648 Dianteisoheptadecanoylphosphatidylethanolamine + 0.010648 Diisoheptadecanoylphosphatidylglycerol + 0.010648 Dianteisoheptadecanoylphosphatidylglycerol + 0.010648 Stearoylcardiolipin (B. subtilis) + 0.010648 Isoheptadecanoylcardiolipin (B. subtilis) + 0.010648 Anteisoheptadecanoylcardiolipin (B. subtilis) + Protein biosynthesis + DNA replication + RNA transcription => 40 ADP + 39.9969 Phosphate + 0.484607 PPi + 40 H+ + 0.00309647 Dimethylbenzimidazole + 0.00309647 Cobinamide + Biomass + 0.00309647 apo-ACP + 0.0250106 Peptidoglycan polymer (n-1 subunits)